Organism: Merismopedia glauca CCAP 1448/3. Proteins placed by automatic annotation (unreviewed entries).

Sub-pathway: heme O from protoheme
Step 1 of 1: heme o synthase (EC 2.5.1.141). Genes: ctaB (C7B64_11905, A0A2T1C323)
  heme b + (2E,6E)-farnesyl diphosphate + H2O = Fe(II)-heme o + diphosphate [RHEA:28070]

Pathway: heme O biosynthesis (porphyrin-containing compound metabolism) in Merismopedia glauca CCAP 1448/3.
